A KEGG organism pathway
Organism: Thermovirga lienii (Prokaryotes > Bacteria > Synergistota > Thermovirga)
Projected from a reference pathway through KEGG orthologs, so not all of it need apply to this organism.

Reactions
- D-Glucose 1-phosphate => UDP-glucose. UTP + D-Glucose 1-phosphate <=> Diphosphate + UDP-glucose (R00289, EC 2.7.7.9). Catalysed by UTP--glucose-1-phosphate uridylyltransferase: Tlie_0762.
- D-Glucose 1-phosphate <=> D-Glucose 6-phosphate (R08639, EC 5.4.2.2). Catalysed by phosphomannomutase / phosphoglucomutase: Tlie_1572.
- D-Glucose 6-phosphate <=> D-Fructose 6-phosphate (R00771, EC 5.3.1.9). Catalysed by glucose-6-phosphate isomerase: Tlie_1245.
- UDP-glucose + D-Glucose 6-phosphate => alpha,alpha'-Trehalose 6-phosphate. UDP-glucose + alpha-D-Glucose 6-phosphate <=> UDP + alpha,alpha'-Trehalose 6-phosphate (R02737, EC 2.4.1.15). Catalysed by trehalose 6-phosphate synthase/phosphatase: Tlie_0386.
- alpha,alpha'-Trehalose 6-phosphate => alpha,alpha-Trehalose. alpha,alpha'-Trehalose 6-phosphate + H2O <=> alpha,alpha-Trehalose + Orthophosphate (R02778, EC 3.1.3.12). Catalysed by trehalose 6-phosphate phosphatase: Tlie_0493; trehalose 6-phosphate synthase/phosphatase: Tlie_0386.

This pathway is Starch and sucrose metabolism - Thermovirga lienii.
KEGG pathway tli00500
Class: Metabolism > Carbohydrate metabolism
